Streptomycin biosynthesis in Sutterella megalosphaeroides
Subsystem of 2259134.3 (emmamglass/ProbioticsAndWomensHealth), a genome-scale metabolic model of Sutterella megalosphaeroides. It holds 4 reactions and 4 genes.
The model file names no subsystems; reactions are grouped by the subsystem or pathway that their identifiers have in BiGG, VMH, KEGG or MetaCyc, so a group may be only a fragment of its pathway.
The model names genes by KEGG entries, such as sutt:SUTMEG_04910. These are probably homologs, not this organism's own genes.

reaction | equation | compartment | EC | gene rule | PMID
rxn33182_c: Dtdp-Glucose 4,6-Dehydratase | dTDPglucose => dTDP-4-oxo-6-deoxy-D-glucose + H2O | cytosol | 4.2.1.46 | sutt:SUTMEG_04910 | -
rxn02000_c: dTDP-4-dehydro-6-deoxy-D-glucose 3,5-epimerase | dTDP-4-oxo-6-deoxy-D-glucose <=> dTDP-4-oxo-L-rhamnose | cytosol | 5.1.3.13 | sutt:SUTMEG_04580 | -
rxn32259_c: Dtdp-4-Dehydrorhamnose Reductase | dTDP-4-oxo-L-rhamnose + NADPH + H+ <=> dTDP-rhamnose + NADP | cytosol | 1.1.1.133 | sutt:SUTMEG_00620 | -
rxn28001_c: Myo-Inositol-1(Or 4)-Monophosphatase | Inositol 3-phosphate + H2O => Phosphate + L-Inositol | cytosol | 3.1.3.25 | sutt:SUTMEG_07900 | -